MapMan bin: lipid metabolism > Phospholipid synthesis > 1-acylglycerol-3-phosphate O-acyltransferase
Species: Physcomitrium patens
Database: MapMan bin assignment (MapMan 3, cosmoss V1.6)
Identifier: 11.3.1
Parent bin: lipid metabolism > Phospholipid synthesis

Genes assigned to this bin (5):
Pp1s80_186V6.1, Pp1s136_120V6.1, Pp1s14_62V6.1, Pp1s80_186V6.2, Pp1s72_209V6.1
